Other Amino Acid Metabolism in Micromonospora pallida DSM 43817
Subsystem of EMBL GEMs Micromonospora pallida DSM 43817, a genome-scale metabolic model of Micromonospora pallida DSM 43817. It holds 3 reactions and 4 genes.
The model file names no subsystems; reactions are grouped by the subsystem or pathway that their identifiers have in BiGG, VMH, KEGG or MetaCyc, so a group may be only a fragment of its pathway.

1. Amidase, EC 3.5.1.4
   H2O + Acetamide => Acetate + Ammonium  (cytosol)
   Genes: WP_091651625.1

2. Choline dehydrogenase, EC 1.1.1.1
   Choline + NAD+ => Betaine aldehyde + H+ + NADH  (cytosol)
   Genes: WP_091640066.1 or WP_091642174.1

3. D amino acid oxidase, EC 1.4.3.3
   D-Alanine + H2O + O2 => Hydrogen peroxide + Ammonium + Pyruvate  (cytosol)
   Genes: WP_091640886.1